EMBL GEMs Maribacter stanieri DSM 19891: Arginine and proline metabolism
Organism: Maribacter stanieri DSM 19891
22 reactions and 24 genes.
The model file names no subsystems; reactions are grouped by the subsystem or pathway that their identifiers have in BiGG, VMH, KEGG or MetaCyc, so a group may be only a fragment of its pathway.

1. 4-aminobutyrate transaminase (ABTA), EC 2.6.1.19
   4-Aminobutanoate + 2-Oxoglutarate → L-Glutamate + Succinic semialdehyde  (cytosol)
   Genes: pbfA

2. Acetylornithine transaminase (ACOTA), EC 2.6.1.11
   N2-Acetyl-L-ornithine + 2-Oxoglutarate ⇌ N-Acetyl-L-glutamate 5-semialdehyde + L-Glutamate  (cytosol)
   Genes: BM296_RS01315 or BM296_RS14065

3. N-acetyl-g-glutamyl-phosphate reductase (AGPR), EC 1.2.1.38
   N-Acetyl-L-glutamate 5-semialdehyde + NADP+ + Phosphate ⇌ N-Acetyl-L-glutamyl 5-phosphate + H+ + NADPH  (cytosol)
   Genes: argC

4. Glutamate 5-kinase (GLU5K), EC 2.7.2.11
   ATP + L-Glutamate → ADP + L-Glutamate 5-phosphate  (cytosol)
   Genes: proB or proB

5. Glutamate-5-semialdehyde dehydrogenase (G5SD), EC 1.2.1.41
   L-Glutamate 5-phosphate + H+ + NADPH → L-Glutamate 5-semialdehyde + NADP+ + Phosphate  (cytosol)
   Genes: BM296_RS00695 or WP_091902921.1

6. L-glutamate 5-semialdehyde dehydratase (spontaneous) (G5SADs)
   L-Glutamate 5-semialdehyde → 1-Pyrroline-5-carboxylate + H+ + H2O  (cytosol)
   Genes: none (spontaneous)

7. 1-pyrroline-5-carboxylate dehydrogenase (P5CD), EC 1.5.1.12
   1-Pyrroline-5-carboxylate + 2 H2O + NAD+ → L-Glutamate + H+ + NADH  (cytosol)
   Genes: BM296_RS10025 or BM296_RS16405 or pruA

8. Pyrroline-5-carboxylate reductase (P5CR), EC 1.5.1.2
   1-Pyrroline-5-carboxylate + 2 H+ + NADPH → NADP+ + L-Proline  (cytosol)
   Genes: proC or proC

9. Proline dehydrogenase (PROD2), EC 1.5.99.8
   FAD + L-Proline → 1-Pyrroline-5-carboxylate + FADH2 + H+  (cytosol)
   Genes: BM296_RS10025 or BM296_RS16405

10. Pyrroline-5-carboxylate reductase(nadh) (P5CRx), EC 1.5.99.8
   1-Pyrroline-5-carboxylate + 2 H+ + NADH → NAD+ + L-Proline  (cytosol)
   Genes: proC

11. Succinate-semialdehyde dehydrogenase (NAD) (SSALx), EC 1.2.1.24
   H2O + NAD+ + Succinic semialdehyde → 2 H+ + NADH + Succinate  (cytosol)
   Genes: BM296_RS10615

12. Succinate-semialdehyde dehydrogenase (NADP) (SSALy), EC 1.2.1.79
   H2O + NADP+ + Succinic semialdehyde → 2 H+ + NADPH + Succinate  (cytosol)
   Genes: BM296_RS03285 or BM296_RS10615

13. Acetylglutamate kinase (ACGK), EC 2.7.2.8
   N-Acetyl-L-glutamate + ATP → N-Acetyl-L-glutamyl 5-phosphate + ADP  (cytosol)
   Genes: argB

14. Aminopeptidase (pro-gly) (AMPTASEPG)
   H2O + L-Prolinylglycine → Glycine + L-Proline  (cytosol)
   Genes: BM296_RS04470 or BM296_RS14185 or BM296_RS18690

15. Carbamoyl-phosphate synthase (glutamine-hydrolysing) (CBPS), EC 6.3.5.5
   2 ATP + L-Glutamine + H2O + Bicarbonate → 2 ADP + Carbamoyl phosphate + L-Glutamate + 2 H+ + Phosphate  (cytosol)
   Genes: carB or carA or (carB and carA)

16. Ornithine carbamoyltransferase (OCBT), EC 2.1.3.3
   Carbamoyl phosphate + Ornithine ⇌ L-Citrulline + H+ + Phosphate  (cytosol)
   Genes: BM296_RS01330

17. Argininosuccinate synthase (ARGSS), EC 6.3.4.5
   L-Aspartate + ATP + L-Citrulline → AMP + N(omega)-(L-Arginino)succinate + H+ + Diphosphate  (cytosol)
   Genes: argG

18. Argininosuccinate lyase (ARGSL), EC 4.3.2.1
   N(omega)-(L-Arginino)succinate ⇌ L-Arginine + Fumarate  (cytosol)
   Genes: argH

19. Arginine decarboxylase (ARGDC), EC 4.1.1.19
   L-Arginine + H+ → Agmatine + CO2  (cytosol)
   Genes: BM296_RS05190

20. Agmatinase (AGMT), EC 3.5.3.11
   Agmatine + H2O → Putrescine + Urea  (cytosol)
   Genes: speB or speB

21. Putrescine Transaminase (PTRCTA), EC 2.6.1.82
   2-Oxoglutarate + Putrescine → 4-Aminobutanal + L-Glutamate  (cytosol)
   Genes: BM296_RS14065

22. Ornithine transaminase (ORNTA), EC 2.6.1.13
   2-Oxoglutarate + Ornithine → L-Glutamate + L-Glutamate 5-semialdehyde  (cytosol)
   Genes: BM296_RS14065

Genes: pbfA, argB, BM296_RS01315, BM296_RS14065, speB, argC, BM296_RS04470, BM296_RS14185, BM296_RS18690, BM296_RS05190, argH, argG, carB, carA, BM296_RS00695, WP_091902921.1, proB, BM296_RS01330, BM296_RS10025, BM296_RS16405, pruA, proC, BM296_RS10615, BM296_RS03285